Organism: Anthoceros agrestis
Source: MapMan bin assignment (PLAZA 5.0)

Genes assigned to this bin (2):
- AagrBONN_evm.TU.Sc2ySwM_228.4858
- AagrBONN_evm.TU.Sc2ySwM_228.4145

MapMan bin: Multi-process regulation > calcium-dependent signalling > SnRK2-interacting calcium sensor activities > SCSsister-clade calcium sensor
Identifier: 27.7.3.2
Parent bin: Multi-process regulation > calcium-dependent signalling > SnRK2-interacting calcium sensor activities
